Receptor: MRGPRX1
Organism: Callithrix jacchus

Ligands in cell-cell communication lists:
PENK: listed by ConnectomeDB2025; inferred from the human pair; PMID 11850634, 15163697